Organism: Streptomyces phaeolivaceus. Proteins placed by automatic annotation (unreviewed entries).

Member: 3-hydroxyacyl-CoA dehydrogenase (EC 1.1.1.35). Genes: F9278_37605 (A0A5P8KC86), F9278_40615 (A0A5P8KFC0)
  a (3S)-3-hydroxyacyl-CoA + NAD(+) = a 3-oxoacyl-CoA + NADH + H(+) [RHEA:22432]

Pathway: fatty acid beta-oxidation (lipid metabolism) in Streptomyces phaeolivaceus.
